# Glycolysis / Gluconeogenesis - Candidatus Nanohalobium constans
KEGG pathway ncon00010
Organism: Candidatus Nanohalobium constans (Prokaryotes > Archaea > Nanohalarchaeota > Nanohalobium)
The steps and any description are KEGG's general ones. This genome's genes are matched to them by orthology.
Class: Metabolism > Carbohydrate metabolism

Glycolysis (Embden-Meyerhof pathway), glucose => pyruvate (module M00001, complete in this genome):
1. alpha-D-Glucose => alpha-D-Glucose 6-phosphate. ATP + alpha-D-Glucose <=> ADP + alpha-D-Glucose 6-phosphate (R01786, EC 2.7.1.2). Catalysed by glucokinase: glk (LC1Nh_0180), glk2 (LC1Nh_1157). Alternatively: alpha-D-Glucose + ADP <=> alpha-D-Glucose 6-phosphate + AMP (R09085, EC 2.7.1.147). Catalysed by ADP-dependent phosphofructokinase/glucokinase: LC1Nh_0114.
2. alpha-D-Glucose 6-phosphate <=> D-Fructose 6-phosphate (R13199, EC 5.3.1.9). Catalysed by glucose-6-phosphate isomerase: pgi (LC1Nh_0118); glucose-6-phosphate isomerase, archaeal: LC1Nh_0434.
3. D-Fructose 6-phosphate => D-Fructose 1,6-bisphosphate. ADP + D-Fructose 6-phosphate <=> AMP + D-Fructose 1,6-bisphosphate (R05805, EC 2.7.1.146). Catalysed by ADP-dependent phosphofructokinase/glucokinase: LC1Nh_0114.
4. D-Fructose 1,6-bisphosphate <=> Glycerone phosphate + D-Glyceraldehyde 3-phosphate (R01068, EC 4.1.2.13). Catalysed by fructose-bisphosphate aldolase, class I: fbaB (LC1Nh_0149).
5. Glycerone phosphate <=> D-Glyceraldehyde 3-phosphate. D-Glyceraldehyde 3-phosphate <=> Glycerone phosphate (R01015, EC 5.3.1.1). Catalysed by triosephosphate isomerase (TIM): tpiA (LC1Nh_0115).
6. D-Glyceraldehyde 3-phosphate <=> 3-Phospho-D-glyceroyl phosphate. D-Glyceraldehyde 3-phosphate + Orthophosphate + NAD+ <=> 3-Phospho-D-glyceroyl phosphate + NADH + H+ (R01061, EC 1.2.1.59). Catalysed by glyceraldehyde-3-phosphate dehydrogenase (NAD(P)+) (phosphorylating): gap (LC1Nh_0135). Alternatively: D-Glyceraldehyde 3-phosphate + Orthophosphate + NADP+ <=> 3-Phospho-D-glyceroyl phosphate + NADPH + H+ (R01063, EC 1.2.1.59). Catalysed by glyceraldehyde-3-phosphate dehydrogenase (NAD(P)+) (phosphorylating): gap.
7. 3-Phospho-D-glyceroyl phosphate <=> 3-Phospho-D-glycerate. ATP + 3-Phospho-D-glycerate <=> ADP + 3-Phospho-D-glyceroyl phosphate (R01512, EC 2.7.2.3). Catalysed by phosphoglycerate kinase: pgk (LC1Nh_0188).
8. 3-Phospho-D-glycerate <=> 2-Phospho-D-glycerate. 2-Phospho-D-glycerate <=> 3-Phospho-D-glycerate (R01518, EC 5.4.2.12). Catalysed by 2,3-bisphosphoglycerate-independent phosphoglycerate mutase: gpmI (LC1Nh_0954).
9. 2-Phospho-D-glycerate <=> Phosphoenolpyruvate. 2-Phospho-D-glycerate <=> Phosphoenolpyruvate + H2O (R00658, EC 4.2.1.11). Catalysed by enolase 1/2/3: eno (LC1Nh_0282).
10. Phosphoenolpyruvate => Pyruvate. ATP + Pyruvate <=> ADP + Phosphoenolpyruvate (R00200, EC 2.7.1.40). Catalysed by pyruvate kinase: pyk (LC1Nh_0586).

Pyruvate oxidation, pyruvate => acetyl-CoA (module M00307, complete in this genome):
1. Pyruvate + Thiamin diphosphate => 2-(alpha-Hydroxyethyl)thiamine diphosphate. Pyruvate + Thiamin diphosphate <=> 2-(alpha-Hydroxyethyl)thiamine diphosphate + CO2 (R00014, EC 1.2.4.1). Catalysed by pyruvate dehydrogenase E1 component subunit alpha: pdhA (LC1Nh_0057); pyruvate dehydrogenase E1 component subunit beta: pdhB (LC1Nh_0056).
2. 2-(alpha-Hydroxyethyl)thiamine diphosphate + Enzyme N6-(lipoyl)lysine <=> [Dihydrolipoyllysine-residue acetyltransferase] S-acetyldihydrolipoyllysine + Thiamin diphosphate (R03270, EC 1.2.4.1). Catalysed by pyruvate dehydrogenase E1 component subunit alpha: pdhA; pyruvate dehydrogenase E1 component subunit beta: pdhB.
3. [Dihydrolipoyllysine-residue acetyltransferase] S-acetyldihydrolipoyllysine <=> Acetyl-CoA + Enzyme N6-(dihydrolipoyl)lysine. Acetyl-CoA + Enzyme N6-(dihydrolipoyl)lysine <=> CoA + [Dihydrolipoyllysine-residue acetyltransferase] S-acetyldihydrolipoyllysine (R02569, EC 2.3.1.12). Catalysed by pyruvate dehydrogenase E2 component (dihydrolipoyllysine-residue acetyltransferase): aceF (LC1Nh_0055).
  Alternative to steps 1-3: Pyruvate => Acetyl-CoA. Pyruvate + CoA + NAD+ <=> Acetyl-CoA + CO2 + NADH + H+ (R00209, EC 1.2.1.104). Catalysed by pyruvate dehydrogenase E1 component subunit alpha: pdhA; pyruvate dehydrogenase E1 component subunit beta: pdhB; dihydrolipoyl dehydrogenase: lpd (LC1Nh_0054); pyruvate dehydrogenase E2 component (dihydrolipoyllysine-residue acetyltransferase): aceF.
4. Enzyme N6-(dihydrolipoyl)lysine <=> Enzyme N6-(lipoyl)lysine. Enzyme N6-(dihydrolipoyl)lysine + NAD+ <=> Enzyme N6-(lipoyl)lysine + NADH + H+ (R07618, EC 1.8.1.4). Catalysed by dihydrolipoyl dehydrogenase: lpd.

Further reactions:
  D-Fructose 1,6-bisphosphate => D-Fructose 6-phosphate. D-Fructose 1,6-bisphosphate + H2O <=> D-Fructose 6-phosphate + Orthophosphate (R00762, EC 3.1.3.11). Catalysed by fructose-1,6-bisphosphatase I: fbp (LC1Nh_0150).
  beta-D-Glucose => beta-D-Glucose 6-phosphate. ATP + beta-D-Glucose <=> ADP + beta-D-Glucose 6-phosphate (R01600, EC 2.7.1.2). Catalysed by glucokinase: glk, glk2.
  beta-D-Glucose <=> beta-D-Glucose 6-phosphate. beta-D-Glucose + ADP <=> beta-D-Glucose 6-phosphate + AMP (R09086, EC 2.7.1.147). Catalysed by ADP-dependent phosphofructokinase/glucokinase: LC1Nh_0114.
  alpha-D-Glucose 6-phosphate <=> beta-D-Glucose 6-phosphate (R02739, EC 5.3.1.9). Catalysed by glucose-6-phosphate isomerase: pgi; glucose-6-phosphate isomerase, archaeal: LC1Nh_0434.
  alpha-D-Glucose 6-phosphate <=> beta-D-Fructose 6-phosphate (R02740, EC 5.3.1.9). Catalysed by glucose-6-phosphate isomerase: pgi; glucose-6-phosphate isomerase, archaeal: LC1Nh_0434.
  Pyruvate <=> Phosphoenolpyruvate. ATP + Pyruvate + H2O <=> AMP + Phosphoenolpyruvate + Orthophosphate (R00199, EC 2.7.9.2). Catalysed by pyruvate, water dikinase: ppsA (LC1Nh_0232).
  Acetyl-CoA => Acetate. ATP + Acetate + CoA <=> ADP + Acetyl-CoA + Orthophosphate (R00229, EC 6.2.1.13). Catalysed by acetate---CoA ligase (ADP-forming): acdA (LC1Nh_0059).
  D-Glucose 1-phosphate <=> alpha-D-Glucose 6-phosphate (R00959, EC 5.4.2.2). Catalysed by phosphomannomutase / phosphoglucomutase: LC1Nh_0113, pmm (LC1Nh_1152).

Modules complete in this genome:
  Glycolysis, core module involving three-carbon compounds (M00002)
  Glycolysis (Embden-Meyerhof pathway), glucose => pyruvate (M00001)
  Pyruvate oxidation, pyruvate => acetyl-CoA (M00307)
